Lipoprotein biosynthesis (N-acyl transfer) in Telluria aromaticivorans

Class: Protein modification. Proteins placed by automatic annotation (unreviewed entries).

Member: apolipoprotein N-acyltransferase (EC 2.3.1.269). Genes: lnt (HGB41_08535, A0A7Y2JY07)
  N-terminal S-1,2-diacyl-sn-glyceryl-L-cysteinyl-[lipoprotein] + a glycerophospholipid = N-acyl-S-1,2-diacyl-sn-glyceryl-L-cysteinyl-[lipoprotein] + a 2-acyl-sn-glycero-3-phospholipid + H(+) [RHEA:48228]
